Siroheme biosynthesis in Mahella australiensis 50-1 BON

Class: Porphyrin-containing compound metabolism. Proteins placed by automatic annotation (unreviewed entries).

Sub-pathway: sirohydrochlorin from precorrin-2
Step 1 of 1: precorrin-2 dehydrogenase (EC 1.3.1.76). Genes: Mahau_1241 (F3ZW55)
  precorrin-2 + NAD(+) = sirohydrochlorin + NADH + 2 H(+) [RHEA:15613]
